FAD biosynthesis in Amycolatopsis coloradensis

Class: Cofactor biosynthesis. Proteins placed by automatic annotation (unreviewed entries).

Sub-pathway: FAD from FMN
Step 1 of 1: FAD synthase (EC 2.7.7.2); riboflavin kinase (EC 2.7.1.26). Genes: BS329_01295 (A0A1R0L3J8)
  FMN + ATP + H(+) = FAD + diphosphate [RHEA:17237]
  riboflavin + ATP = FMN + ADP + H(+) [RHEA:14357]
